Pectin degradation in Phaeoacremonium minimum UCRPA7

Class: Glycan metabolism. Proteins placed by automatic annotation (unreviewed entries).

Sub-pathway: 2-dehydro-3-deoxy-D-gluconate from pectin
Step 1 of 5: pectinesterase (EC 3.1.1.11). Genes: UCRPA7_4717 (R8BKH2), UCRPA7_4538 (R8BL68), UCRPA7_3277 (R8BPH6), UCRPA7_2922 (R8BQC4)
  [(1->4)-alpha-D-galacturonosyl methyl ester](n) + n H2O = [(1->4)-alpha-D-galacturonosyl](n) + n methanol + n H(+) [RHEA:22380]

Not placed at a step:
Other members. Genes: UCRPA7_5443 (R8BIF6), UCRPA7_1148 (R8BVG0)
